# Spipo5G0027100 targets

Organism: Spirodela polyrhiza
Source: PlantRegMap
Method: promoter scan with the factor's binding motif, no further support

Genes with the motif in their promoter (123):
Spipo0G0003900, Spipo0G0021100, Spipo0G0040200, Spipo0G0063100, Spipo0G0071800, Spipo0G0072000, Spipo0G0098700, Spipo0G0155100, Spipo0G0169500, Spipo0G0176800, Spipo10G0005500, Spipo11G0014600, Spipo11G0031000, Spipo11G0031600, Spipo12G0004400, Spipo12G0007100, Spipo12G0015300, Spipo12G0035100, Spipo12G0041400, Spipo12G0047400, Spipo12G0052000, Spipo13G0000500, Spipo13G0023600, Spipo13G0051400, Spipo14G0045100,
Spipo14G0048400, Spipo15G0012100, Spipo15G0014200, Spipo15G0046100, Spipo16G0021300, Spipo16G0051300, Spipo16G0052700, Spipo16G0053400, Spipo17G0011000, Spipo17G0042000, Spipo17G0047200, Spipo17G0049000, Spipo18G0027000, Spipo18G0030700, Spipo19G0031300, Spipo19G0036700, Spipo1G0016800, Spipo1G0018000, Spipo1G0018500, Spipo1G0042000, Spipo1G0062900, Spipo1G0084900, Spipo1G0102900, Spipo1G0111400, Spipo20G0016500,
Spipo21G0008300, Spipo22G0025200, Spipo23G0005500, Spipo23G0006400, Spipo23G0012800, Spipo23G0031600, Spipo23G0033500, Spipo24G0019800, Spipo24G0027800, Spipo25G0018400, Spipo26G0002700, Spipo26G0005300, Spipo26G0024400, Spipo27G0007500, Spipo27G0008700, Spipo28G0011200, Spipo2G0010800, Spipo2G0014400, Spipo2G0025400, Spipo2G0035300, Spipo2G0089500, Spipo2G0102200, Spipo2G0103700, Spipo2G0116000, Spipo32G0008800,
Spipo3G0005500, Spipo3G0008000, Spipo3G0008500, Spipo3G0072800, Spipo3G0087300, Spipo3G0092700, Spipo4G0006500, Spipo4G0028800, Spipo4G0041200, Spipo4G0065500, Spipo4G0073100, Spipo4G0088500, Spipo4G0106600, Spipo5G0011100, Spipo5G0014900, Spipo5G0034200, Spipo5G0034300, Spipo5G0054700, Spipo5G0069500, Spipo5G0069600, Spipo5G0075400, Spipo5G0075500, Spipo5G0075900, Spipo6G0010000, Spipo6G0023400,
Spipo6G0044200, Spipo6G0056200, Spipo6G0057100, Spipo6G0060600, Spipo6G0061100, Spipo7G0006500, Spipo7G0019700, Spipo7G0042200, Spipo7G0047500, Spipo7G0058400, Spipo7G0070100, Spipo8G0007200, Spipo8G0018200, Spipo8G0018400, Spipo8G0019700, Spipo8G0033300, Spipo8G0056300, Spipo8G0068900, Spipo9G0039200, Spipo9G0043200, Spipo9G0044400, Spipo9G0046800, Spipo9G0064900
